RNA processing > pre-mRNA splicing > spliceosome-associated non-snRNP MOS4-associated complex (MAC) > core components
Saccharum spontaneum, MapMan bin assignment (PLAZA 5.0)

Identifier: 16.2.5.1
Parent bin: RNA processing > pre-mRNA splicing > spliceosome-associated non-snRNP MOS4-associated complex (MAC)
Child terms with annotated genes: RNA processing > pre-mRNA splicing > spliceosome-associated non-snRNP MOS4-associated complex (MAC) > core components > component MOS4 (2); RNA processing > pre-mRNA splicing > spliceosome-associated non-snRNP MOS4-associated complex (MAC) > core components > component CDC5/MAC1 (9); RNA processing > pre-mRNA splicing > spliceosome-associated non-snRNP MOS4-associated complex (MAC) > core components > component PRL1/MAC2 (5); RNA processing > pre-mRNA splicing > spliceosome-associated non-snRNP MOS4-associated complex (MAC) > core components > component MAC3 (2)

RNA processing > pre-mRNA splicing > spliceosome-associated non-snRNP MOS4-associated complex (MAC) > core components > component MOS4 (2):
- Sspon.03G0017090-2C
- Sspon.03G0017090-1A

RNA processing > pre-mRNA splicing > spliceosome-associated non-snRNP MOS4-associated complex (MAC) > core components > component CDC5/MAC1 (9):
Sspon.02G0027270-1A, Sspon.02G0027270-1P, Sspon.02G0027270-2C, Sspon.02G0027270-2P, Sspon.02G0027270-3D, Sspon.03G0000150-1A, Sspon.03G0000150-2C, Sspon.03G0027840-1B, Sspon.03G0044930-1D

RNA processing > pre-mRNA splicing > spliceosome-associated non-snRNP MOS4-associated complex (MAC) > core components > component PRL1/MAC2 (5):
Sspon.05G0014400-2P, Sspon.05G0014400-4P, Sspon.05G0014400-2B, Sspon.05G0014400-3C, Sspon.05G0014400-1P

RNA processing > pre-mRNA splicing > spliceosome-associated non-snRNP MOS4-associated complex (MAC) > core components > component MAC3 (2):
Sspon.01G0055060-2D, Sspon.01G0055060-1C
